# RNA processing > pre-mRNA splicing > intron-lariat-RNA degrading

Organism: Saccharum spontaneum
Source: MapMan bin assignment (PLAZA 5.0)

RNA processing > pre-mRNA splicing > intron-lariat-RNA degrading > intron-lariat-RNA degrading enzyme (DBR1) (3):
Sspon.01G0050120-1B, Sspon.01G0050120-2C, Sspon.01G0027590-1P

Identifier: 16.2.8
Parent bin: RNA processing > pre-mRNA splicing
Child terms with annotated genes: RNA processing > pre-mRNA splicing > intron-lariat-RNA degrading > intron-lariat-RNA degrading enzyme (DBR1) (3)
